A KEGG organism pathway
Organism: Kluyveromyces marxianus (Eukaryotes > Fungi > Ascomycetes > Saccharomycetes)
Genes are placed on KEGG's reference pathway by orthology. The organism may not use every step.

## Interactions and regulation (reference wiring, genes placed by orthology)
  CDC15 activates DBF2 and MOB1 by phosphorylation.
  CDC15 binds NUD1.
  STE20 indirectly activates TEC1.

## Genes
  CDC15 (KLMA_10187): cell division control protein 15 [K06683; EC 2.7.11.1]
  STE20 (KLMA_30058): serine/threonine-protein kinase STE20 [K04409; EC 2.7.11.1]
  NUD1 (KLMA_50011): protein NUD1 [K20237]
  DBF2 (KLMA_50428): cell cycle protein kinase DBF2 [K06684; EC 2.7.11.-]
  RAG8 (KLMA_60424): uncharacterized protein [K02218; EC 2.7.11.1]
  TEC1 (KLMA_70361): uncharacterized protein [K09448]
  MOB1 (KLMA_80152): DBF2 kinase activator protein MOB1 [K06685]

The pathway described above: Hippo signaling pathway - multiple species - Kluyveromyces marxianus
KEGG pathway kmx04392
Class: Environmental Information Processing > Signal transduction
